# Fatty acid degradation - Paenalkalicoccus suaedae
KEGG pathway psua00071
Organism: Paenalkalicoccus suaedae (Prokaryotes > Bacteria > Bacilli > Paenalkalicoccus)
Derived from the reference map by orthology, which does not show that the pathway is active here.
Class: Metabolism > Lipid metabolism

beta-Oxidation (module M00087, partly present):
1. Palmitoyl-CoA => trans-Hexadec-2-enoyl-CoA. Reaction R01279. No gene is listed for this step.
2. trans-Hexadec-2-enoyl-CoA <=> (S)-3-Hydroxyhexadecanoyl-CoA. (S)-3-Hydroxyhexadecanoyl-CoA <=> trans-Hexadec-2-enoyl-CoA + H2O (R04738, EC 4.2.1.17). Catalysed by enoyl-CoA hydratase: FLK61_35585.
3. (S)-3-Hydroxyhexadecanoyl-CoA <=> 3-Oxopalmitoyl-CoA. (S)-3-Hydroxyhexadecanoyl-CoA + NAD+ <=> 3-Oxopalmitoyl-CoA + NADH + H+ (R04737, EC 1.1.1.35). Catalysed by 3-hydroxyacyl-CoA dehydrogenase: FLK61_36890.
4. 3-Oxopalmitoyl-CoA <=> Tetradecanoyl-CoA + Acetyl-CoA. Tetradecanoyl-CoA + Acetyl-CoA <=> CoA + 3-Oxopalmitoyl-CoA (R03991, EC 2.3.1.16). Catalysed by acetyl-CoA acyltransferase: FLK61_36885.
5. Tetradecanoyl-CoA => trans-Tetradec-2-enoyl-CoA. Reaction R03990. No gene is listed for this step.
6. trans-Tetradec-2-enoyl-CoA <=> (S)-3-Hydroxytetradecanoyl-CoA. (S)-3-Hydroxytetradecanoyl-CoA <=> trans-Tetradec-2-enoyl-CoA + H2O (R04740, EC 4.2.1.17). Catalysed by enoyl-CoA hydratase: FLK61_35585.
7. (S)-3-Hydroxytetradecanoyl-CoA <=> 3-Oxotetradecanoyl-CoA. (S)-3-Hydroxytetradecanoyl-CoA + NAD+ <=> 3-Oxotetradecanoyl-CoA + NADH (R04739, EC 1.1.1.35). Catalysed by 3-hydroxyacyl-CoA dehydrogenase: FLK61_36890.
8. 3-Oxotetradecanoyl-CoA <=> Lauroyl-CoA + Acetyl-CoA. Lauroyl-CoA + Acetyl-CoA <=> CoA + 3-Oxotetradecanoyl-CoA (R03858, EC 2.3.1.16). Catalysed by acetyl-CoA acyltransferase: FLK61_36885.
9. Lauroyl-CoA => 2-trans-Dodecenoyl-CoA. Reaction R03857. No gene is listed for this step.
10. 2-trans-Dodecenoyl-CoA <=> (S)-3-Hydroxydodecanoyl-CoA. (S)-3-Hydroxydodecanoyl-CoA <=> 2-trans-Dodecenoyl-CoA + H2O (R04170, EC 4.2.1.17). Catalysed by enoyl-CoA hydratase: FLK61_35585.
11. (S)-3-Hydroxydodecanoyl-CoA <=> 3-Oxododecanoyl-CoA. (S)-3-Hydroxydodecanoyl-CoA + NAD+ <=> 3-Oxododecanoyl-CoA + NADH + H+ (R04741, EC 1.1.1.35). Catalysed by 3-hydroxyacyl-CoA dehydrogenase: FLK61_36890.
12. 3-Oxododecanoyl-CoA <=> Decanoyl-CoA + Acetyl-CoA. Decanoyl-CoA + Acetyl-CoA <=> CoA + 3-Oxododecanoyl-CoA (R04742, EC 2.3.1.16). Catalysed by acetyl-CoA acyltransferase: FLK61_36885.
13. Decanoyl-CoA => trans-Dec-2-enoyl-CoA. Reaction R04754. No gene is listed for this step.
14. trans-Dec-2-enoyl-CoA <=> (S)-Hydroxydecanoyl-CoA. (S)-Hydroxydecanoyl-CoA <=> trans-Dec-2-enoyl-CoA + H2O (R04744, EC 4.2.1.17). Catalysed by enoyl-CoA hydratase: FLK61_35585.
15. (S)-Hydroxydecanoyl-CoA <=> 3-Oxodecanoyl-CoA. (S)-Hydroxydecanoyl-CoA + NAD+ <=> 3-Oxodecanoyl-CoA + NADH + H+ (R04743, EC 1.1.1.35). Catalysed by 3-hydroxyacyl-CoA dehydrogenase: FLK61_36890.
16. 3-Oxodecanoyl-CoA <=> Octanoyl-CoA + Acetyl-CoA. Octanoyl-CoA + Acetyl-CoA <=> CoA + 3-Oxodecanoyl-CoA (R03778, EC 2.3.1.16). Catalysed by acetyl-CoA acyltransferase: FLK61_36885.
17. Octanoyl-CoA => trans-Oct-2-enoyl-CoA. Reaction R03777. No gene is listed for this step.
18. trans-Oct-2-enoyl-CoA <=> (S)-3-Hydroxyoctanoyl-CoA. (S)-3-Hydroxyoctanoyl-CoA <=> trans-Oct-2-enoyl-CoA + H2O (R04746, EC 4.2.1.17). Catalysed by enoyl-CoA hydratase: FLK61_35585.
19. (S)-3-Hydroxyoctanoyl-CoA <=> 3-Oxooctanoyl-CoA. (S)-3-Hydroxyoctanoyl-CoA + NAD+ <=> 3-Oxooctanoyl-CoA + NADH + H+ (R04745, EC 1.1.1.35). Catalysed by 3-hydroxyacyl-CoA dehydrogenase: FLK61_36890.
20. 3-Oxooctanoyl-CoA <=> Hexanoyl-CoA + Acetyl-CoA. Hexanoyl-CoA + Acetyl-CoA <=> CoA + 3-Oxooctanoyl-CoA (R04747, EC 2.3.1.16). Catalysed by acetyl-CoA acyltransferase: FLK61_36885.
21. Hexanoyl-CoA => trans-Hex-2-enoyl-CoA. Hexanoyl-CoA + FAD <=> trans-Hex-2-enoyl-CoA + FADH2 (R04751, EC 1.3.8.1). Catalysed by butyryl-CoA dehydrogenase: FLK61_39985.
22. trans-Hex-2-enoyl-CoA <=> (S)-Hydroxyhexanoyl-CoA. Reaction R04749. No gene is listed for this step.
23. (S)-Hydroxyhexanoyl-CoA <=> 3-Oxohexanoyl-CoA. (S)-Hydroxyhexanoyl-CoA + NAD+ <=> 3-Oxohexanoyl-CoA + NADH + H+ (R04748, EC 1.1.1.35). Catalysed by 3-hydroxyacyl-CoA dehydrogenase: FLK61_36890.
24. 3-Oxohexanoyl-CoA <=> Butanoyl-CoA + Acetyl-CoA. Acetyl-CoA + Butanoyl-CoA <=> CoA + 3-Oxohexanoyl-CoA (R01177, EC 2.3.1.16, 2.3.1.9). Catalysed by acetyl-CoA C-acetyltransferase: FLK61_40000; acetyl-CoA acyltransferase: FLK61_36885.
25. Butanoyl-CoA => Crotonoyl-CoA. Butanoyl-CoA + FAD <=> FADH2 + Crotonoyl-CoA (R01175, EC 1.3.8.1). Catalysed by butyryl-CoA dehydrogenase: FLK61_39985.
26. Crotonoyl-CoA <=> (S)-3-Hydroxybutanoyl-CoA. (S)-3-Hydroxybutanoyl-CoA <=> Crotonoyl-CoA + H2O (R03026, EC 4.2.1.17). Catalysed by enoyl-CoA hydratase: FLK61_35585.
27. (S)-3-Hydroxybutanoyl-CoA <=> Acetoacetyl-CoA. (S)-3-Hydroxybutanoyl-CoA + NAD+ <=> Acetoacetyl-CoA + NADH + H+ (R01975, EC 1.1.1.35). Catalysed by 3-hydroxyacyl-CoA dehydrogenase: FLK61_36890.
28. Acetoacetyl-CoA <=> Acetyl-CoA. 2 Acetyl-CoA <=> CoA + Acetoacetyl-CoA (R00238, EC 2.3.1.16, 2.3.1.9). Catalysed by acetyl-CoA C-acetyltransferase: FLK61_40000; acetyl-CoA acyltransferase: FLK61_36885.

Further reactions:
* Hexadecanoic acid <=> Palmitoyl-CoA. ATP + Hexadecanoic acid + CoA <=> AMP + Palmitoyl-CoA + Diphosphate (R01280, EC 6.2.1.3). Catalysed by long-chain-fatty-acid---CoA ligase: FLK61_35595, FLK61_35600.
* Aldehyde <=> Fatty acid. Aldehyde + NAD+ + H2O <=> Fatty acid + NADH + H+ (R00631, EC 1.2.1.3). Catalysed by aldehyde dehydrogenase (NAD+): FLK61_27820.

Modules complete in this genome:
* beta-Oxidation, acyl-CoA synthesis (M00086)
